Organism: Flavobacterium franklandianum. Proteins placed by automatic annotation (unreviewed entries).

Member: 6-carboxytetrahydropterin synthase (EC 4.1.2.50). Genes: FNW17_15755 (A0A553C5U7), FNW17_08325 (A0A553CLC1)
  7,8-dihydroneopterin 3'-triphosphate + H2O = 6-carboxy-5,6,7,8-tetrahydropterin + triphosphate + acetaldehyde + 2 H(+) [RHEA:27966]
Member: 7-carboxy-7-deazaguanine synthase (EC 4.3.99.3). Genes: queE (FNW17_09255, A0A553CL18)
  6-carboxy-5,6,7,8-tetrahydropterin + H(+) = 7-carboxy-7-carbaguanine + NH4(+) [RHEA:27974]

Pathway: 7-cyano-7-deazaguanine biosynthesis (purine metabolism) in Flavobacterium franklandianum.
